NAD biosynthesis from 2-amino-3-carboxymuconate semialdehyde in Aureococcus anophagefferens
Subsystem of phaeogem Aureococcus anophagefferens, a genome-scale metabolic model of Aureococcus anophagefferens. It holds 4 reactions and 10 genes.

1. rxn02989
   2-amino-3-carboxymuconate-6-semialdehyde => quinolinate + H2O + H+  (cytosol)

2. Nicotinate-nucleotide:pyrophosphate phosphoribosyltransferase
   5-phospho-α-D-ribose 1-diphosphate + quinolinate + 2 H+ => β-nicotinate D-ribonucleotide + diphosphate + CO2  (cytosol)
   Genes: (EGB06845) or (EGB13143) or (EGB06689 and EGB10009)

3. ATP:nicotinamide-nucleotide adenylyltransferase
   β-nicotinate D-ribonucleotide + ATP + H+ => nicotinate adenine dinucleotide + diphosphate  (cytosol)
   Genes: (EGB05271) or (EGB13061) or (EGB08253 and EGB02127) or (EGB08253 and EGB04735 and EGB02127)

4. Deamido-NAD+:L-glutamine amido-ligase (AMP-forming)
   ATP + nicotinate adenine dinucleotide + L-glutamine + H2O => H+ + L-glutamate + AMP + diphosphate + NAD+  (cytosol)
   Genes: EGB04749